EMBL GEMs Proteiniphilum saccharofermentans: Cell Envelope Biosynthesis
Organism: Proteiniphilum saccharofermentans
113 reactions and 39 genes.
The model file names no subsystems; reactions are grouped by the subsystem or pathway that their identifiers have in BiGG, VMH, KEGG or MetaCyc, so a group may be only a fragment of its pathway.

- Acetoacetyl-ACP + H+ + NADPH <-> (3R)-3-Hydroxyacyl-[acyl-carrier protein] + NADP+ in the cytosol. 3-oxoacyl-[acyl-carrier-protein] reductase (n-C4:0) (EC 1.1.1.100), encoded by WP_076928694.1 or WP_076930495.1.
- (3R)-3-Hydroxyacyl-[acyl-carrier protein] -> But-2-enoyl-[acyl-carrier protein] + H2O in the cytosol. 3-hydroxyacyl-[acyl-carrier-protein] dehydratase (n-C4:0) (EC 4.2.1.58), encoded by WP_076928691.1.
- But-2-enoyl-[acyl-carrier protein] + H+ + NADH -> Butyryl-ACP (n-C4:0ACP) + NAD+ in the cytosol. Enoyl-[acyl-carrier-protein] reductase (NADH) (n-C4:0) (EC 2.3.1.-), encoded by WP_076928441.1 or WP_076931900.1.
- Butyryl-ACP (n-C4:0ACP) + H+ + Malonyl-[acyl-carrier protein] -> 3-Oxohexanoyl-[acyl-carrier protein] + Acyl carrier protein + CO2 in the cytosol. 3-oxoacyl-[acyl-carrier-protein] synthase (n-C6:0) (EC 2.3.1.86), encoded by WP_076928449.1 or WP_076929592.1 or WP_076931397.1 or WP_076931403.1 or WP_083710905.1.
- 3-Oxohexanoyl-[acyl-carrier protein] + H+ + NADPH <-> (R)-3-Hydroxyhexanoyl-[acyl-carrier protein] + NADP+ in the cytosol. 3-oxoacyl-[acyl-carrier-protein] reductase (n-C6:0) (EC 2.3.1.86), encoded by WP_076928694.1 or WP_076930495.1.
- (R)-3-Hydroxyhexanoyl-[acyl-carrier protein] -> H2O + Trans-Hex-2-enoyl-[acyl-carrier protein] in the cytosol. 3-hydroxyacyl-[acyl-carrier-protein] dehydratase (n-C6:0) (EC 4.2.1.59), encoded by WP_076928691.1.
- H+ + NADH + Trans-Hex-2-enoyl-[acyl-carrier protein] -> Hexanoyl-ACP (n-C6:0ACP) + NAD+ in the cytosol. Enoyl-[acyl-carrier-protein] reductase (NADH) (n-C6:0) (EC 2.3.1.-), encoded by WP_076928441.1 or WP_076931900.1.
- H+ + Hexanoyl-ACP (n-C6:0ACP) + Malonyl-[acyl-carrier protein] -> 3-Oxooctanoyl-[acyl-carrier protein] + Acyl carrier protein + CO2 in the cytosol. 3-oxoacyl-[acyl-carrier-protein] synthase (n-C8:0) (EC 2.3.1.86), encoded by WP_076928449.1 or WP_076929592.1 or WP_076931397.1 or WP_076931403.1 or WP_083710905.1.
- 3-Oxooctanoyl-[acyl-carrier protein] + H+ + NADPH <-> (R)-3-Hydroxyoctanoyl-[acyl-carrier protein] + NADP+ in the cytosol. 3-oxoacyl-[acyl-carrier-protein] reductase (n-C8:0) (EC 2.3.1.86), encoded by WP_076928694.1 or WP_076930495.1.
- (R)-3-Hydroxyoctanoyl-[acyl-carrier protein] -> H2O + Trans-Oct-2-enoyl-[acyl-carrier protein] in the cytosol. 3-hydroxyacyl-[acyl-carrier-protein] dehydratase (n-C8:0) (EC 4.2.1.59), encoded by WP_076928691.1.
- H+ + NADH + Trans-Oct-2-enoyl-[acyl-carrier protein] -> NAD+ + Octanoyl-ACP (n-C8:0ACP) in the cytosol. Enoyl-[acyl-carrier-protein] reductase (NADH) (n-C8:0) (EC 2.3.1.-), encoded by WP_076928441.1 or WP_076931900.1.
- H+ + Malonyl-[acyl-carrier protein] + Octanoyl-ACP (n-C8:0ACP) -> 3-Oxodecanoyl-[acyl-carrier protein] + Acyl carrier protein + CO2 in the cytosol. 3-oxoacyl-[acyl-carrier-protein] synthase (n-C10:0) (EC 2.3.1.86), encoded by WP_076928449.1 or WP_076929592.1 or WP_076931397.1 or WP_076931403.1 or WP_083710905.1.
- 3-Oxodecanoyl-[acyl-carrier protein] + H+ + NADPH <-> (R)-3-Hydroxydecanoyl-[acyl-carrier protein] + NADP+ in the cytosol. 3-oxoacyl-[acyl-carrier-protein] reductase (n-C10:0) (EC 2.3.1.86), encoded by WP_076928694.1 or WP_076930495.1.
- (R)-3-Hydroxydecanoyl-[acyl-carrier protein] -> H2O + Trans-Dec-2-enoyl-[acyl-carrier protein] in the cytosol. 3-hydroxyacyl-[acyl-carrier-protein] dehydratase (n-C10:0) (EC 4.2.1.59), encoded by WP_076928691.1.
- H+ + NADH + Trans-Dec-2-enoyl-[acyl-carrier protein] -> Decanoyl-ACP (n-C10:0ACP) + NAD+ in the cytosol. Enoyl-[acyl-carrier-protein] reductase (NADH) (n-C10:0) (EC 2.3.1.-), encoded by WP_076928441.1 or WP_076931900.1.
- Decanoyl-ACP (n-C10:0ACP) + H+ + Malonyl-[acyl-carrier protein] -> 3-Oxododecanoyl-[acyl-carrier protein] + Acyl carrier protein + CO2 in the cytosol. 3-oxoacyl-[acyl-carrier-protein] synthase (n-C12:0) (EC 2.3.1.86), encoded by WP_076928449.1 or WP_076929592.1 or WP_076931397.1 or WP_076931403.1 or WP_083710905.1.
- 3-Oxododecanoyl-[acyl-carrier protein] + H+ + NADPH <-> (R)-3-Hydroxydodecanoyl-[acyl-carrier protein] + NADP+ in the cytosol. 3-oxoacyl-[acyl-carrier-protein] reductase (n-C12:0) (EC 2.3.1.86), encoded by WP_076928694.1 or WP_076930495.1.
- (R)-3-Hydroxydodecanoyl-[acyl-carrier protein] -> H2O + Trans-Dodec-2-enoyl-[acyl-carrier protein] in the cytosol. 3-hydroxyacyl-[acyl-carrier-protein] dehydratase (n-C12:0) (EC 4.2.1.59), encoded by WP_076928691.1.
- H+ + NADH + Trans-Dodec-2-enoyl-[acyl-carrier protein] -> Dodecanoyl-ACP (n-C12:0ACP) + NAD+ in the cytosol. Enoyl-[acyl-carrier-protein] reductase (NADH) (n-C12:0) (EC 2.3.1.-), encoded by WP_076928441.1 or WP_076931900.1.
- Dodecanoyl-ACP (n-C12:0ACP) + H+ + Malonyl-[acyl-carrier protein] -> 3-Oxotetradecanoyl-[acyl-carrier protein] + Acyl carrier protein + CO2 in the cytosol. 3-oxoacyl-[acyl-carrier-protein] synthase (n-C14:0) (EC 2.3.1.86), encoded by WP_076928449.1 or WP_076929592.1 or WP_076931397.1 or WP_076931403.1 or WP_083710905.1.
- 3-Oxotetradecanoyl-[acyl-carrier protein] + H+ + NADPH <-> (R)-3-Hydroxytetradecanoyl-[acyl-carrier protein] + NADP+ in the cytosol. 3-oxoacyl-[acyl-carrier-protein] reductase (n-C14:0) (EC 2.3.1.86), encoded by WP_076928694.1 or WP_076930495.1.
- (R)-3-Hydroxytetradecanoyl-[acyl-carrier protein] -> H2O + Trans-Tetradec-2-enoyl-[acyl-carrier protein] in the cytosol. 3-hydroxyacyl-[acyl-carrier-protein] dehydratase (n-C14:0) (EC 4.2.1.59), encoded by WP_076928691.1.
- H+ + NADH + Trans-Tetradec-2-enoyl-[acyl-carrier protein] -> Myristoyl-ACP (n-C14:0ACP) + NAD+ in the cytosol. Enoyl-[acyl-carrier-protein] reductase (NADH) (n-C14:0) (EC 2.3.1.-), encoded by WP_076928441.1 or WP_076931900.1.
- H+ + Malonyl-[acyl-carrier protein] + Myristoyl-ACP (n-C14:0ACP) -> 3-Oxohexadecanoyl-[acyl-carrier protein] + Acyl carrier protein + CO2 in the cytosol. 3-oxoacyl-[acyl-carrier-protein] synthase (n-C16:0) (EC 2.3.1.86), encoded by WP_076928449.1 or WP_076929592.1 or WP_076931397.1 or WP_076931403.1 or WP_083710905.1.
- 3-Oxohexadecanoyl-[acyl-carrier protein] + H+ + NADPH <-> R-3-hydroxypalmitoyl-[acyl-carrier protein] + NADP+ in the cytosol. 3-oxoacyl-[acyl-carrier-protein] reductase (n-C16:0) (EC 2.3.1.86), encoded by WP_076928694.1 or WP_076930495.1.
- R-3-hydroxypalmitoyl-[acyl-carrier protein] -> H2O + Trans-Hexadec-2-enoyl-[acyl-carrier protein] in the cytosol. 3-hydroxyacyl-[acyl-carrier-protein] dehydratase (n-C16:0) (EC 4.2.1.59), encoded by WP_076928691.1.
- H+ + NADH + Trans-Hexadec-2-enoyl-[acyl-carrier protein] -> NAD+ + Palmitoyl-ACP (n-C16:0ACP) in the cytosol. Enoyl-[acyl-carrier-protein] reductase (NADH) (n-C16:0) (EC 1.3.1.9), encoded by WP_076928441.1 or WP_076931900.1.
- H+ + Malonyl-[acyl-carrier protein] + Palmitoyl-ACP (n-C16:0ACP) -> 3-Oxooctadecanoyl-[acyl-carrier protein] + Acyl carrier protein + CO2 in the cytosol. 3-oxoacyl-[acyl-carrier-protein] synthase (n-C18:0) (EC 2.3.1.41), encoded by WP_076928449.1 or WP_076929592.1 or WP_076931397.1 or WP_076931403.1 or WP_083710905.1.
- 3-Oxooctadecanoyl-[acyl-carrier protein] + H+ + NADPH <-> (R)-3-Hydroxyoctadecanoyl-[acyl-carrier protein] + NADP+ in the cytosol. 3-oxoacyl-[acyl-carrier-protein] reductase (n-C18:0) (EC 1.1.1.100), encoded by WP_076928694.1 or WP_076930495.1.
- (R)-3-Hydroxyoctadecanoyl-[acyl-carrier protein] -> H2O + Trans-octadec-2-enoyl-[acyl-carrier protein] in the cytosol. 3-hydroxyacyl-[acyl-carrier-protein] dehydratase (n-C18:0) (EC 4.2.1.61), encoded by WP_076928691.1.
- H+ + NADH + Trans-octadec-2-enoyl-[acyl-carrier protein] -> NAD+ + Octadecanoyl-ACP (n-C18:0ACP) in the cytosol. Enoyl-[acyl-carrier-protein] reductase (NADH) (n-C18:0) (EC 1.3.1.9), encoded by WP_076928441.1 or WP_076931900.1.
- H+ + NADPH + Trans-octadec-2-enoyl-[acyl-carrier protein] -> NADP+ + Octadecanoyl-ACP (n-C18:0ACP) in the cytosol. Enoyl-[acyl-carrier-protein] reductase (NADPH) (n-C18:0) (EC 1.3.1.10), encoded by WP_076931900.1.
- Acyl carrier protein + ATP + Tetradecanoate (n-C14:0) -> AMP + Myristoyl-ACP (n-C14:0ACP) + Diphosphate in the cytosol. Acyl-[acyl-carrier-protein] synthetase (n-C14:0) (EC 6.2.1.20), encoded by WP_076932127.1.
- Acyl carrier protein + ATP + Tetradecenoate (n-C14:1) -> AMP + Diphosphate + Cis-tetradec-7-enoyl-[acyl-carrier protein] (n-C14:1) in the cytosol. Acyl-[acyl-carrier-protein] synthetase  (n-C14:1) (EC 6.2.1.20), encoded by WP_076932127.1.
- H+ + Malonyl-[acyl-carrier protein] + Cis-tetradec-7-enoyl-[acyl-carrier protein] (n-C14:1) -> 3-oxo-cis-palm-9-eoyl-[acyl-carrier protein] + Acyl carrier protein + CO2 in the cytosol. 3-oxoacyl-[acyl-carrier-protein] synthase (n-C16:1) (EC 2.3.1.41), encoded by WP_076928449.1 or WP_076929592.1 or WP_076931397.1 or WP_076931403.1 or WP_083710905.1.
- 3-oxo-cis-palm-9-eoyl-[acyl-carrier protein] + H+ + NADPH -> (R)-3-hydroxy-cis-palm-9-eoyl-[acyl-carrier protein] + NADP+ in the cytosol. 3-oxoacyl-[acyl-carrier-protein] reductase (n-C16:1) (EC 1.1.1.100), encoded by WP_076928694.1 or WP_076930495.1.
- (R)-3-hydroxy-cis-palm-9-eoyl-[acyl-carrier protein] -> H2O + Trans-3-cis-9-palmitoleoyl-[acyl-carrier protein] in the cytosol. 3-hydroxyacyl-[acyl-carrier-protein] dehydratase (n-C16:1) (EC 4.2.1.61), encoded by WP_076928691.1.
- H+ + NADH + Trans-3-cis-9-palmitoleoyl-[acyl-carrier protein] -> Cis-hexadec-9-enoyl-[acyl-carrier protein] (n-C16:1) + NAD+ in the cytosol. Enoyl-[acyl-carrier-protein] reductase (NADH) (n-C16:1) (EC 1.3.1.9), encoded by WP_076928441.1 or WP_076931900.1.
- H+ + Cis-hexadec-9-enoyl-[acyl-carrier protein] (n-C16:1) + Malonyl-[acyl-carrier protein] -> 3-oxo-cis-vacc-11-enoyl-[acyl-carrier protein] + Acyl carrier protein + CO2 in the cytosol. 3-oxoacyl-[acyl-carrier-protein] synthase (n-C18:1) (EC 2.3.1.179), encoded by WP_076928449.1 or WP_076929592.1 or WP_076931397.1 or WP_076931403.1 or WP_083710905.1.
- 3-oxo-cis-vacc-11-enoyl-[acyl-carrier protein] + H+ + NADPH -> (R)-3-hydroxy-cis-vacc-11-enoyl-[acyl-carrier protein] + NADP+ in the cytosol. 3-oxoacyl-[acyl-carrier-protein] reductase (n-C18:1) (EC 1.1.1.100), encoded by WP_076928694.1 or WP_076930495.1.
- (R)-3-hydroxy-cis-vacc-11-enoyl-[acyl-carrier protein] -> H2O + Trans-3-cis-11-vacceoyl-[acyl-carrier protein] in the cytosol. 3-hydroxyacyl-[acyl-carrier-protein] dehydratase (n-C18:1) (EC 4.2.1.61), encoded by WP_076928691.1.
- H+ + NADH + Trans-3-cis-11-vacceoyl-[acyl-carrier protein] -> NAD+ + Cis-octadec-11-enoyl-[acyl-carrier protein] (n-C18:1) in the cytosol. Enoyl-[acyl-carrier-protein] reductase (NADH) (n-C18:1) (EC 1.3.1.9), encoded by WP_076928441.1 or WP_076931900.1.
- Acyl carrier protein + ATP + Hexadecanoate (n-C16:0) -> AMP + Palmitoyl-ACP (n-C16:0ACP) + Diphosphate in the cytosol. Acyl-[acyl-carrier-protein] synthetase  (n-C16:0) (EC 6.2.1.20), encoded by WP_076932127.1.
- Acyl carrier protein + ATP + Hexadecenoate (n-C16:1) -> AMP + Cis-hexadec-9-enoyl-[acyl-carrier protein] (n-C16:1) + Diphosphate in the cytosol. Acyl-[acyl-carrier-protein] synthetase  (n-C16:1), encoded by WP_076932127.1.
- Acyl carrier protein + ATP + Octadecenoate (n-C18:1) -> AMP + Cis-octadec-11-enoyl-[acyl-carrier protein] (n-C18:1) + Diphosphate in the cytosol. Acyl-[acyl-carrier-protein] synthetase  (n-C18:1), encoded by WP_076932127.1.
- Acyl carrier protein + ATP + Octadecanoate (n-C18:0) -> AMP + Octadecanoyl-ACP (n-C18:0ACP) + Diphosphate in the cytosol. Acyl-[acyl-carrier-protein] synthetase  (n-C18:0) (EC 6.2.1.20), encoded by WP_076932127.1.
- Acyl carrier protein + ATP + Dodecanoate (n-C12:0) -> AMP + Dodecanoyl-ACP (n-C12:0ACP) + Diphosphate in the cytosol. Acyl-[acyl-carrier-protein] synthetase  (n-C12:0) (EC 6.2.1.), encoded by WP_076932127.1.
- Acyl carrier protein + ATP + Decanoate (n-C10:0) -> AMP + Decanoyl-ACP (n-C10:0ACP) + Diphosphate in the cytosol. Acyl-[acyl-carrier-protein] synthetase  (n-C10:0) (EC 6.2.1.20), encoded by WP_076932127.1.
- Acyl carrier protein + ATP + Octanoate (n-C8:0) -> AMP + Octanoyl-ACP (n-C8:0ACP) + Diphosphate in the cytosol. Acyl-[acyl-carrier-protein] synthetase  (n-C8:0) (EC 6.2.1.), encoded by WP_076932127.1.
- H+ + NADPH + Trans-3-cis-9-palmitoleoyl-[acyl-carrier protein] -> Cis-hexadec-9-enoyl-[acyl-carrier protein] (n-C16:1) + NADP+ in the cytosol. Enoyl-[acyl-carrier-protein] reductase (NADPH) (n-C16:1) (EC 1.3.1.10), encoded by WP_076931900.1.
- H+ + NADPH + Trans-Hexadec-2-enoyl-[acyl-carrier protein] -> NADP+ + Palmitoyl-ACP (n-C16:0ACP) in the cytosol. Enoyl-[acyl-carrier-protein] reductase (NADPH) (n-C16:0) (EC 1.3.1.10), encoded by WP_076931900.1.
- H+ + NADPH + Trans-Tetradec-2-enoyl-[acyl-carrier protein] -> Myristoyl-ACP (n-C14:0ACP) + NADP+ in the cytosol. Enoyl-[acyl-carrier-protein] reductase (NADPH) (n-C14:0) (EC 2.3.1.86), encoded by WP_076931900.1.
- H+ + NADPH + Trans-Dodec-2-enoyl-[acyl-carrier protein] -> Dodecanoyl-ACP (n-C12:0ACP) + NADP+ in the cytosol. Enoyl-[acyl-carrier-protein] reductase (NADPH) (n-C12:0) (EC 2.3.1.86), encoded by WP_076931900.1.
- H+ + NADPH + Trans-Dec-2-enoyl-[acyl-carrier protein] -> Decanoyl-ACP (n-C10:0ACP) + NADP+ in the cytosol. Enoyl-[acyl-carrier-protein] reductase (NADPH) (n-C10:0) (EC 2.3.1.86), encoded by WP_076931900.1.
- Trans-Dec-2-enoyl-[acyl-carrier protein] <-> Cis-dec-3-enoyl-[acyl-carrier protein] (n-C10:1) in the cytosol. Trans-2-decenoyl-ACP isomerase, encoded by WP_076928691.1.
- Cis-dec-3-enoyl-[acyl-carrier protein] (n-C10:1) + H+ + Malonyl-[acyl-carrier protein] -> 3-oxo-cis-dodec-5-enoyl-[acyl-carrier protein] + Acyl carrier protein + CO2 in the cytosol. 3-oxoacyl-[acyl-carrier-protein] synthase (n-C12:1) (EC 2.3.1.41), encoded by WP_076928449.1 or WP_076929592.1 or WP_076931397.1 or WP_076931403.1 or WP_083710905.1.
- 3-oxo-cis-dodec-5-enoyl-[acyl-carrier protein] + H+ + NADPH -> (R)-3-hydroxy-cis-dodec-5-enoyl-[acyl-carrier protein] + NADP+ in the cytosol. 3-oxoacyl-[acyl-carrier-protein] reductase (n-C12:1) (EC 1.1.1.100), encoded by WP_076928694.1 or WP_076930495.1.
- (R)-3-hydroxy-cis-dodec-5-enoyl-[acyl-carrier protein] -> H2O + Trans-3-cis-5-dodecenoyl-[acyl-carrier protein] in the cytosol. 3-hydroxyacyl-[acyl-carrier-protein] dehydratase (n-C12:1) (EC 4.2.1.61), encoded by WP_076928691.1.
- H+ + NADH + Trans-3-cis-5-dodecenoyl-[acyl-carrier protein] -> Cis-dodec-5-enoyl-[acyl-carrier protein] (n-C12:1) + NAD+ in the cytosol. Enoyl-[acyl-carrier-protein] reductase (NADH) (n-C12:1) (EC 1.3.1.9), encoded by WP_076928441.1 or WP_076931900.1.
- Cis-dodec-5-enoyl-[acyl-carrier protein] (n-C12:1) + H+ + Malonyl-[acyl-carrier protein] -> 3-oxo-cis-myristol-7-eoyl-[acyl-carrier protein] + Acyl carrier protein + CO2 in the cytosol. 3-oxoacyl-[acyl-carrier-protein] synthase (n-C14:1) (EC 2.3.1.41), encoded by WP_076928449.1 or WP_076929592.1 or WP_076931397.1 or WP_076931403.1 or WP_083710905.1.
- 3-oxo-cis-myristol-7-eoyl-[acyl-carrier protein] + H+ + NADPH -> (R)-3-hydroxy-cis-myristol-7-eoyl-[acyl-carrier protein] + NADP+ in the cytosol. 3-oxoacyl-[acyl-carrier-protein] reductase (n-C14:1) (EC 1.1.1.100), encoded by WP_076928694.1 or WP_076930495.1.
- (R)-3-hydroxy-cis-myristol-7-eoyl-[acyl-carrier protein] -> H2O + Trans-3-cis-7-myristoleoyl-[acyl-carrier protein] in the cytosol. 3-hydroxyacyl-[acyl-carrier-protein] dehydratase (n-C14:1) (EC 4.2.1.61), encoded by WP_076928691.1.
- H+ + NADH + Trans-3-cis-7-myristoleoyl-[acyl-carrier protein] -> NAD+ + Cis-tetradec-7-enoyl-[acyl-carrier protein] (n-C14:1) in the cytosol. Enoyl-[acyl-carrier-protein] reductase (NADH) (n-C14:1) (EC 1.3.1.9), encoded by WP_076928441.1 or WP_076931900.1.
- H+ + NADPH + Trans-3-cis-7-myristoleoyl-[acyl-carrier protein] -> NADP+ + Cis-tetradec-7-enoyl-[acyl-carrier protein] (n-C14:1) in the cytosol. Enoyl-[acyl-carrier-protein] reductase (NADPH) (n-C14:1) (EC 1.3.1.10), encoded by WP_076931900.1.
- H+ + NADPH + Trans-3-cis-5-dodecenoyl-[acyl-carrier protein] -> Cis-dodec-5-enoyl-[acyl-carrier protein] (n-C12:1) + NADP+ in the cytosol. Enoyl-[acyl-carrier-protein] reductase (NADPH) (n-C12:1) (EC 1.3.1.10), encoded by WP_076931900.1.
- H+ + NADPH + Trans-Oct-2-enoyl-[acyl-carrier protein] -> NADP+ + Octanoyl-ACP (n-C8:0ACP) in the cytosol. Enoyl-[acyl-carrier-protein] reductase (NADPH) (n-C8:0) (EC 2.3.1.86), encoded by WP_076931900.1.
- H+ + NADPH + Trans-Hex-2-enoyl-[acyl-carrier protein] -> Hexanoyl-ACP (n-C6:0ACP) + NADP+ in the cytosol. Enoyl-[acyl-carrier-protein] reductase (NADPH) (n-C6:0) (EC 2.3.1.86), encoded by WP_076931900.1.
- But-2-enoyl-[acyl-carrier protein] + H+ + NADPH -> Butyryl-ACP (n-C4:0ACP) + NADP+ in the cytosol. Enoyl-[acyl-carrier-protein] reductase (NADPH) (n-C4:0) (EC 2.3.1.86), encoded by WP_076931900.1.
- 2 D-Alanine + ATP <-> ADP + D-Alanyl-D-alanine + H+ + Phosphate in the cytosol. D-alanine-D-alanine ligase (reversible) (EC 6.3.2.4), encoded by WP_076931051.1.
- D-Alanyl-D-alanine + ATP + UDP-N-acetylmuramoyl-L-alanyl-D-gamma-glutamyl-meso-2,6-diaminopimelate -> ADP + H+ + Phosphate + UDP-N-acetylmuramoyl-L-alanyl-D-glutamyl-meso-2,6-diaminopimeloyl-D-alanyl-D-alanine in the cytosol. UDP-N-acetylmuramoyl-L-alanyl-D-glutamyl-meso-2,6-diaminopimeloyl-D-alanyl-D-alanine synthetase (EC 6.3.2.10), encoded by WP_076931304.1.
- Undecaprenyl phosphate + UDP-N-acetylmuramoyl-L-alanyl-D-glutamyl-meso-2,6-diaminopimeloyl-D-alanyl-D-alanine -> Undecaprenyl-diphospho-N-acetylmuramoyl-L-alanyl-D-glutamyl-meso-2,6-diaminopimeloyl-D-alanyl-D-alanine + UMP in the cytosol. Phospho-N-acetylmuramoyl-pentapeptide-transferase (meso-2,6-diaminopimelate) (EC 2.7.8.13), encoded by WP_076928642.1.
- UDP-N-acetyl-D-glucosamine + Undecaprenyl-diphospho-N-acetylmuramoyl-L-alanyl-D-glutamyl-meso-2,6-diaminopimeloyl-D-alanyl-D-alanine -> H+ + Undecaprenyl-diphospho-N-acetylmuramoyl-(N-acetylglucosamine)-L-ala-D-glu-meso-2,6-diaminopimeloyl-D-ala-D-ala + UDP in the cytosol. UDP-N-acetylglucosamine-N-acetylmuramyl-(pentapeptide)pyrophosphoryl-undecaprenol N-acetylglucosamine transferase (EC 2.4.1.227), encoded by WP_076928645.1.
- ATP [cytosol] + CoA [cytosol] + Decanoate (n-C10:0) [periplasm] + H+ [periplasm] -> AMP [cytosol] + Decanoyl-CoA (n-C10:0CoA) [cytosol] + H+ [cytosol] + Diphosphate [cytosol]. Fatty-acid-CoA ligase (decanoate transport via vectoral Co-A coupling), encoded by WP_076932137.1 or WP_083711003.1.
- Decanoyl-CoA (n-C10:0CoA) + H2O -> CoA + Decanoate (n-C10:0) + H+ in the cytosol. Fatty-acid-CoA thioesterase (decanoate) (EC 3.1.2.2), no gene assigned.
- ATP [cytosol] + CoA [cytosol] + Dodecanoate (n-C12:0) [periplasm] + H+ [periplasm] -> AMP [cytosol] + Dodecanoyl-CoA (n-C12:0CoA) [cytosol] + H+ [cytosol] + Diphosphate [cytosol]. Fatty-acid-CoA ligase (dodecanoate transport via vectoral Co-A coupling), encoded by WP_076932137.1 or WP_083711003.1.
- ATP [cytosol] + CoA [cytosol] + H+ [periplasm] + Tetradecanoate (n-C14:0) [periplasm] -> AMP [cytosol] + H+ [cytosol] + Diphosphate [cytosol] + Tetradecanoyl-CoA (n-C14:0CoA) [cytosol]. Fatty-acid-CoA ligase (tetradecanoate transport via vectoral Co-A coupling), encoded by WP_076932137.1 or WP_083711003.1.
- H2O + Tetradecanoyl-CoA (n-C14:0CoA) -> CoA + H+ + Tetradecanoate (n-C14:0) in the cytosol. Fatty-acid-CoA thioesterase (tetradecanoate) (EC 3.1.2.2), no gene assigned.
- ATP [cytosol] + CoA [cytosol] + H+ [periplasm] + Tetradecenoate (n-C14:1) [periplasm] -> AMP [cytosol] + H+ [cytosol] + Diphosphate [cytosol] + Tetradecenoyl-CoA (n-C14:1CoA) [cytosol]. Fatty-acid-CoA ligase (tetradecenoate transport via vectoral Co-A coupling), encoded by WP_076932137.1 or WP_083711003.1.
- H2O + Tetradecenoyl-CoA (n-C14:1CoA) -> CoA + H+ + Tetradecenoate (n-C14:1) in the cytosol. Fatty-acid-CoA thioesterase (tetradecenoate), no gene assigned.
- ATP [cytosol] + CoA [cytosol] + H+ [periplasm] + Hexadecanoate (n-C16:0) [periplasm] -> AMP [cytosol] + H+ [cytosol] + Palmitoyl-CoA (n-C16:0CoA) [cytosol] + Diphosphate [cytosol]. Fatty-acid-CoA ligase (hexadecanoate transport via vectoral Co-A coupling), encoded by WP_076932137.1 or WP_083711003.1.
- H2O + Palmitoyl-CoA (n-C16:0CoA) -> CoA + H+ + Hexadecanoate (n-C16:0) in the cytosol. Fatty-acid-CoA thioesterase (hexadecanoate) (EC 3.1.2.22), no gene assigned.
- ATP [cytosol] + CoA [cytosol] + H+ [periplasm] + Hexadecenoate (n-C16:1) [periplasm] -> AMP [cytosol] + H+ [cytosol] + Hexadecenoyl-CoA (n-C16:1CoA) [cytosol] + Diphosphate [cytosol]. Fatty-acid-CoA ligase (hexadecenoate transport via vectoral Co-A coupling), encoded by WP_076932137.1 or WP_083711003.1.
- H2O + Hexadecenoyl-CoA (n-C16:1CoA) -> CoA + H+ + Hexadecenoate (n-C16:1) in the cytosol. Fatty-acid-CoA thioesterase (hexadecenoate), no gene assigned.
- ATP [cytosol] + CoA [cytosol] + H+ [periplasm] + Octadecanoate (n-C18:0) [periplasm] -> AMP [cytosol] + H+ [cytosol] + Diphosphate [cytosol] + Stearoyl-CoA (n-C18:0CoA) [cytosol]. Fatty-acid-CoA ligase (octadecanoate transport via vectoral Co-A coupling), encoded by WP_076932137.1 or WP_083711003.1.
- ATP [cytosol] + CoA [cytosol] + H+ [periplasm] + Octadecenoate (n-C18:1) [periplasm] -> AMP [cytosol] + H+ [cytosol] + Octadecenoyl-CoA (n-C18:1CoA) [cytosol] + Diphosphate [cytosol]. Fatty-acid-CoA ligase (octadecenoate transport via vectoral Co-A coupling), encoded by WP_076932137.1 or WP_083711003.1.
- H2O + Octadecenoyl-CoA (n-C18:1CoA) -> CoA + H+ + Octadecenoate (n-C18:1) in the cytosol. Fatty-acid-CoA thioesterase (octadecenoate), no gene assigned.
- ATP [cytosol] + CoA [cytosol] + H+ [periplasm] + Hexanoate (n-C6:0) [periplasm] -> AMP [cytosol] + H+ [cytosol] + Hexanoyl-CoA (n-C6:0CoA) [cytosol] + Diphosphate [cytosol]. Fatty-acid-CoA ligase (hexanoate transport via vectoral Co-A coupling), encoded by WP_076932137.1 or WP_083711003.1.
- ATP [cytosol] + CoA [cytosol] + H+ [periplasm] + Octanoate (n-C8:0) [periplasm] -> AMP [cytosol] + H+ [cytosol] + Octanoyl-CoA (n-C8:0CoA) [cytosol] + Diphosphate [cytosol]. Fatty-acid-CoA ligase (octanoate transport via vectoral Co-A coupling), encoded by WP_076932137.1 or WP_083711003.1.
- H2O + Octanoyl-CoA (n-C8:0CoA) -> CoA + H+ + Octanoate (n-C8:0) in the cytosol. Fatty-acid-CoA thioesterase (octanoate), no gene assigned.
- CTP + D-Glucose 1-phosphate + H+ <-> Diphosphate + CDP-glucose in the cytosol. Alpha-D-glucose cytidylyltransferase (EC 2.7.7.33), no gene assigned.
- CDP-glucose -> H2O + CDP-4-dehydro-6-deoxy-D-glucose in the cytosol. CDP glucose 4 6 dehydratase (EC 4.2.1.45), no gene assigned.
- H+ + NADH + CDP-4-dehydro-6-deoxy-D-glucose -> H2O + NAD+ + CDP-4-dehydro-3-6-dideoxy-D-glucose in the cytosol. CDP 4 dehydro 6 deoxyglucose reductase, no gene assigned.
- H+ + NADH + CDP-4-dehydro-3-6-dideoxy-D-glucose -> NAD+ + CDP-abequose in the cytosol. CDP abequose synthase, no gene assigned.
- DTTP + D-Glucose 1-phosphate + H+ -> DTDPglucose + Diphosphate in the cytosol. Glucose-1-phosphate thymidylyltransferase (EC 2.7.7.24), encoded by WP_076931300.1.
- DTDPglucose -> DTDP-4-dehydro-6-deoxy-D-glucose + H2O in the cytosol. DTDPglucose 4,6-dehydratase (EC 4.2.1.46), encoded by WP_076930128.1 or WP_076931170.1 or WP_076931284.1 or WP_076931298.1.
- DTDP-4-dehydro-6-deoxy-D-glucose -> DTDP-4-dehydro-6-deoxy-L-mannose in the cytosol. DTDP-4-dehydrorhamnose 3,5-epimerase (EC 5.1.3.13), encoded by WP_076931299.1.
- DTDP-4-dehydro-6-deoxy-L-mannose + H+ + NADPH -> DTDP-L-rhamnose + NADP+ in the cytosol. DTDP-4-dehydrorhamnose reductase (EC 1.1.1.133), encoded by WP_076930261.1.
- D-Fructose 6-phosphate + L-Glutamine -> D-Glucosamine 6-phosphate + L-Glutamate in the cytosol. Glutamine-fructose-6-phosphate transaminase (EC 2.6.1.16), encoded by WP_076931937.1.
- D-Glutamate <-> L-Glutamate in the cytosol. Glutamate racemase (EC 5.1.1.3), encoded by WP_076928715.1.
- GDP + H+ + D-Mannose 1-phosphate -> GDP-D-mannose + Phosphate in the cytosol. Mannose-1-phosphate guanylyltransferase (GDP) (EC 2.7.7.22), encoded by WP_076931451.1 or WP_076931617.1.
- GDP-D-mannose + H2O -> GDP + H+ + D-Mannose in the cytosol. GDP-mannose mannosyl hydrolase, encoded by WP_076928746.1.
- H2O + 1D-myo-Inositol 1-phosphate -> Myo-Inositol + Phosphate in the cytosol. Myo-inositol 1-phosphatase (EC 3.1.3.25), encoded by WP_076929958.1.
- Acetyl-CoA + Undecaprenyl diphosphate galactose-rhamnose-mannose-abequose -> CoA + Undecaprenyl diphosphate galactose-rhamnose-mannose-abequose-acetyl in the cytosol. O-antigen Acetyl-Transferase, no gene assigned.
- N-Acetyl-D-glucosamine 1-phosphate + H+ + UTP -> Diphosphate + UDP-N-acetyl-D-glucosamine in the cytosol. UDP-N-acetylglucosamine diphosphorylase (EC 2.7.7.23), no gene assigned.
- Phosphoenolpyruvate + UDP-N-acetyl-D-glucosamine -> Phosphate + UDP-N-acetyl-3-O-(1-carboxyvinyl)-D-glucosamine in the cytosol. UDP-N-acetylglucosamine 1-carboxyvinyltransferase (EC 2.5.1.7), encoded by WP_076930997.1.
- H+ + NADPH + UDP-N-acetyl-3-O-(1-carboxyvinyl)-D-glucosamine -> NADP+ + UDP-N-acetylmuramate in the cytosol. UDP-N-acetylenolpyruvoylglucosamine reductase (EC 1.3.1.98), encoded by WP_076932219.1.
- L-Alanine + ATP + UDP-N-acetylmuramate -> ADP + H+ + Phosphate + UDP-N-acetylmuramoyl-L-alanine in the cytosol. UDP-N-acetylmuramoyl-L-alanine synthetase (EC 6.3.2.8), encoded by WP_076928646.1.
- ATP + D-Glutamate + UDP-N-acetylmuramoyl-L-alanine -> ADP + H+ + Phosphate + UDP-N-acetylmuramoyl-L-alanyl-D-glutamate in the cytosol. UDP-N-acetylmuramoyl-L-alanyl-D-glutamate synthetase (EC 6.3.2.9), encoded by WP_076928643.1.
- Meso-2,6-Diaminoheptanedioate + ATP + UDP-N-acetylmuramoyl-L-alanyl-D-glutamate -> ADP + H+ + Phosphate + UDP-N-acetylmuramoyl-L-alanyl-D-gamma-glutamyl-meso-2,6-diaminopimelate in the cytosol. UDP-N-acetylmuramoyl-L-alanyl-D-glutamyl-meso-2,6-diaminopimelate synthetase (EC 6.3.2.13), encoded by WP_076928641.1.
- H2O + Undecaprenyl diphosphate -> H+ + Phosphate + Undecaprenyl phosphate in the cytosol. Undecaprenyl-diphosphatase, encoded by WP_076930623.1.
- Undecaprenyl phosphate + Uridine 5''-diphospho-{beta}-4-deoxy-4-amino-L-arabinose -> Undecaprenyl phosphate-4-amino-4-deoxy-L-arabinose + UDP in the cytosol. Undecaprenyl phosphate 4-amino-4-deoxy L-arabinose synthase, encoded by WP_076930515.1.
- H2O + Undecaprenyl diphosphate -> H+ + Phosphate + Undecaprenyl phosphate in the extracellular space. Undecaprenyl-diphosphatase (periplasm), encoded by WP_076930623.1.
- H2O + 2 NAD+ + UDPglucose -> 3 H+ + 2 NADH + UDP-D-glucuronate in the cytosol. UDPglucose 6-dehydrogenase (EC 1.1.1.22), encoded by WP_076928701.1 or WP_076930539.1.